Tetrahydrofolate interconversion in Bifidobacterium myosotis

Class: One-carbon metabolism. Proteins placed by automatic annotation (unreviewed entries).

Member: glycine hydroxymethyltransferase (EC 2.1.2.1). Genes: glyA (BMYO_1218, A0A261FKF1)
  (6R)-5,10-methylene-5,6,7,8-tetrahydrofolate + glycine + H2O = (6S)-5,6,7,8-tetrahydrofolate + L-serine [RHEA:15481]
Member: methylenetetrahydrofolate reductase (NADH) (EC 1.5.1.54); methylenetetrahydrofolate reductase [NAD(P)H] (EC 1.5.1.20). Genes: BMYO_1939 (A0A261FE95)
  (6S)-5-methyl-5,6,7,8-tetrahydrofolate + NAD(+) = (6R)-5,10-methylene-5,6,7,8-tetrahydrofolate + NADH + H(+) [RHEA:19821]
Member: methylenetetrahydrofolate dehydrogenase (NADP(+)) (EC 1.5.1.5); methenyltetrahydrofolate cyclohydrolase (EC 3.5.4.9). Genes: folD (BMYO_1177, A0A261FKD0)
  (6R)-5,10-methylene-5,6,7,8-tetrahydrofolate + NADP(+) = (6R)-5,10-methenyltetrahydrofolate + NADPH [RHEA:22812]
  (6R)-5,10-methenyltetrahydrofolate + H2O = (6R)-10-formyltetrahydrofolate + H(+) [RHEA:23700]
Other members. Genes: BMYO_1559 (A0A261FIY4)
